L-arginine biosynthesis in Methanofollis fontis

Class: Amino-acid biosynthesis. Proteins placed by automatic annotation (unreviewed entries).

Sub-pathway: L-ornithine and N-acetyl-L-glutamate from L-glutamate and N(2)-acetyl-L-ornithine (cyclic)
Step 1 of 1: glutamate N-acetyltransferase (EC 2.3.1.35). Genes: argJ (CUJ86_02405, A0A483CVC3)
  N(2)-acetyl-L-ornithine + L-glutamate = N-acetyl-L-glutamate + L-ornithine [RHEA:15349]

Sub-pathway: N(2)-acetyl-L-ornithine from L-glutamate
Step 2 of 4: acetylglutamate kinase (EC 2.7.2.8). Genes: argB (CUJ86_02410, A0A483CVQ2)
  N-acetyl-L-glutamate + ATP = N-acetyl-L-glutamyl 5-phosphate + ADP [RHEA:14629]
Step 3 of 4: N-acetyl-gamma-glutamyl-phosphate reductase (EC 1.2.1.38). Genes: argC (CUJ86_02395, A0A483CTB4)
  N-acetyl-L-glutamate 5-semialdehyde + phosphate + NADP(+) = N-acetyl-L-glutamyl 5-phosphate + NADPH + H(+) [RHEA:21588]

Sub-pathway: carbamoyl phosphate from bicarbonate
Step 1 of 1: carbamoyl-phosphate synthase (glutamine-hydrolyzing) (EC 6.3.5.5). Genes: carA (CUJ86_05635, A0A483CYK6)
  hydrogencarbonate + L-glutamine + 2 ATP + H2O = carbamoyl phosphate + L-glutamate + 2 ADP + phosphate + 2 H(+) [RHEA:18633]
  L-glutamine + H2O = L-glutamate + NH4(+) [RHEA:15889]
Step 1 of 1: carbamoyl-phosphate synthase (glutamine-hydrolyzing) (EC 6.3.5.5); carbamoyl-phosphate synthase (ammonia) (EC 6.3.4.16). Genes: carB (CUJ86_05630, A0A483CQ13)
  hydrogencarbonate + L-glutamine + 2 ATP + H2O = carbamoyl phosphate + L-glutamate + 2 ADP + phosphate + 2 H(+) [RHEA:18633]
  hydrogencarbonate + NH4(+) + 2 ATP = carbamoyl phosphate + 2 ADP + phosphate + 2 H(+) [RHEA:18029]

Sub-pathway: L-arginine from L-ornithine and carbamoyl phosphate
Step 2 of 3: argininosuccinate synthase (EC 6.3.4.5). Genes: argG (CUJ86_05615, A0A483CNY2)
  L-citrulline + L-aspartate + ATP = 2-(N(omega)-L-arginino)succinate + AMP + diphosphate + H(+) [RHEA:10932]
Step 3 of 3: argininosuccinate lyase (EC 4.3.2.1). Genes: argH (CUJ86_04805, A0A483CXI8)
  2-(N(omega)-L-arginino)succinate = fumarate + L-arginine [RHEA:24020]
